One subsystem of Gut microbiome atlas model msp_0628, a genome-scale metabolic model of Muribaculaceae bacterium sp1 (metagenomic species pangenome msp_0628): 10 reactions.
The model file names no subsystems; reactions are grouped by the subsystem or pathway that their identifiers have in BiGG, VMH, KEGG or MetaCyc, so a group may be only a fragment of its pathway.

1. GTP 7,8-8,9-dihydrolase (pyrophosphate-forming), EC 3.5.4.25
   3 H2O + GTP -> PPi + Formate + H+ + 2,5-Diamino-6-(5'-phosphoribosylamino)-4-pyrimidineone  (cytosol)

2. 2,5-Diamino-6-hydroxy-4-(5-phosphoribosylamino)-pyrimidine, EC 3.5.4.26
   H2O + H+ + 2,5-Diamino-6-(5'-phosphoribosylamino)-4-pyrimidineone -> NH3 + 5-Amino-6--5-phosphoribosylaminouracil  (cytosol)

3. 5-amino-6-(5-phosphoribitylamino)uracil:NADP+ 1'-oxidoreductase, EC 1.1.1.193
   NADPH + H+ + 5-Amino-6--5-phosphoribosylaminouracil -> NADP + 5-Amino-6--5-phosphoribitylaminouracil  (cytosol)

4. pyrimidine phosphatase, EC 3.1.3.-
   H2O + 5-Amino-6--5-phosphoribitylaminouracil -> Phosphate + H+ + 4--1-D-Ribitylamino-5-aminouracil  (cytosol)

5. 6,7-Dimethyl-8-(1-D-ribityl)lumazine:6,7-dimethyl-8-(1-D-ribityl), EC 2.5.1.9
   4--1-D-Ribitylamino-5-aminouracil + 3-4-dihydroxy-2-butanone4-phosphate <-> 2 H2O + Phosphate + H+ + 6-7-Dimethyl-8--1-D-ribityllumazine  (cytosol)

6. 6,7-Dimethyl-8-(1-D-ribityl)lumazine:6,7-dimethyl-8-(1-D-ribityl), EC 2.5.1.9
   2 6-7-Dimethyl-8--1-D-ribityllumazine -> Riboflavin + 4--1-D-Ribitylamino-5-aminouracil  (cytosol)

7. ATP:riboflavin 5'-phosphotransferase, EC 2.7.1.26
   ATP + Riboflavin -> ADP + FMN  (cytosol)

8. ATP:FMN adenylyltransferase, EC 2.7.7.2
   ATP + FMN -> PPi + FAD  (cytosol)

9. Riboflavin-5-phosphate phosphohydrolase (acid optimum), EC 3.1.3.2
   H2O + FMN -> Phosphate + H+ + Riboflavin  (cytosol)

10. 3,4-Dihydroxy-2-butanone 4-phosphate synthase, EC 4.1.99.12
   D-Ribulose5-phosphate -> Formate + H+ + 3-4-dihydroxy-2-butanone4-phosphate  (cytosol)

Subsystem: Riboflavin metabolism